# Protein modification > glycosylation > N-linked glycosylation > complex N-glycan maturation > class-II glucosidase II heterodimer

Organism: Quercus lobata
Source: MapMan bin assignment (PLAZA 5.0)

Protein modification > glycosylation > N-linked glycosylation > complex N-glycan maturation > class-II glucosidase II heterodimer > subunit alpha (1):
RSW3

Protein modification > glycosylation > N-linked glycosylation > complex N-glycan maturation > class-II glucosidase II heterodimer > subunit beta (1):
- PSL4 (calmodulin-binding protein)

Identifier: 18.1.1.6.2
Parent bin: Protein modification > glycosylation > N-linked glycosylation > complex N-glycan maturation
Child terms with annotated genes: Protein modification > glycosylation > N-linked glycosylation > complex N-glycan maturation > class-II glucosidase II heterodimer > subunit alpha (1); Protein modification > glycosylation > N-linked glycosylation > complex N-glycan maturation > class-II glucosidase II heterodimer > subunit beta (1)
